Alanine and Aspartate Metabolism in Corynebacterium mycetoides DSM 20632
Subsystem of EMBL GEMs Corynebacterium mycetoides DSM 20632, a genome-scale metabolic model of Corynebacterium mycetoides DSM 20632. It holds 6 reactions and 8 genes.
The model file names no subsystems; reactions are grouped by the subsystem or pathway that their identifiers have in BiGG, VMH, KEGG or MetaCyc, so a group may be only a fragment of its pathway.

reaction | equation | compartment | EC | gene rule | PMID
ALAR: Alanine racemase | L-Alanine ⇌ D-Alanine | cytosol | 5.1.1.1 | WP_092152262.1 | -
ASNN: L-asparaginase | L-Asparagine + H2O → L-Aspartate + Ammonium | cytosol | 3.5.1.38 | WP_092149321.1 | -
ASNS1: Asparagine synthase (glutamine-hydrolysing) | L-Aspartate + ATP + L-Glutamine + H2O → AMP + L-Asparagine + L-Glutamate + H+ + Diphosphate | cytosol | 6.3.5.4 | WP_092149428.1 | -
ASPTA: Aspartate transaminase | 2-Oxoglutarate + L-Aspartate ⇌ L-Glutamate + Oxaloacetate | cytosol | 2.6.1.1 | WP_092147780.1 or WP_092148397.1 or WP_092151922.1 or WP_092152217.1 | -
ASPTA6: E L-alanine-alpha-keto acid aminotransferase | L-Alanine + Oxaloacetate ⇌ L-Aspartate + Pyruvate | cytosol | 2.6.1.12 | WP_092151922.1 | -
ASPT: L-aspartase | L-Aspartate → Fumarate + Ammonium | cytosol | 4.3.1.1 | WP_092152084.1 | -

Genes: WP_092152262.1, WP_092149321.1, WP_092149428.1, WP_092152084.1, WP_092147780.1, WP_092148397.1, WP_092151922.1, WP_092152217.1